One subsystem of 16bestgem Chordaria linearis, a genome-scale metabolic model of Chordaria linearis: 5 reactions and 34 genes.

reaction | equation | compartment | EC | gene rule | PMID
2-Phospho-D-glycerate hydro-lyase | 2-phospho-D-glycerate <=> phosphoenolpyruvate + H2O | cytosol | - | (C_linearis_contig8_15537_1) or (C_linearis_contig4_9927_1) or (C_linearis_contig3_7690_1) or (C_linearis_contig39_9694_1) | -
ATP:pyruvate O2-phosphotransferase | H+ + phosphoenolpyruvate + ADP => pyruvate + ATP | cytosol | - | (C_linearis_contig15_3370_1) or (C_linearis_contig4_9926_1) or (C_linearis_contig80_15888_1) or (C_linearis_contig54_12337_1) or (C_linearis_contig28_7069_1) | -
pyruvate dehydrogenase (NAD+) | pyruvate + NAD+ + CoA => acetyl-CoA + CO2 + NADH | cytosol | - | (C_linearis_contig54_12359_1) or (C_linearis_contig17_3895_1) or (C_linearis_contig5_11506_1) or (C_linearis_contig27_6759_1) or (C_linearis_contig56_12562_1) | -
2-Phospho-D-glycerate 2,3-phosphomutase | 2-phospho-D-glycerate <=> 3-phospho-D-glycerate | cytosol | - | (C_linearis_contig24_6142_1) or (C_linearis_contig26_6646_1) or (C_linearis_contig114_1610_1) or (C_linearis_contig1_301_1) or (C_linearis_contig10_484_1) or (C_linearis_contig54_12383_1) or (C_linearis_contig107_1011_1) or (C_linearis_contig63_13582_1) or (C_linearis_contig16_3623_1) or (C_linearis_contig13_2477_1) or (C_linearis_contig1_301_1 and C_linearis_contig62_13539_1) | -
ATP:3-phospho-D-glycerate 1-phosphotransferase | 3-phospho-D-glycerate + ATP <=> 3-phospho-D-glyceroyl phosphate + ADP | cytosol | - | (C_linearis_contig21_5452_1) or (C_linearis_contig13_2517_1 and C_linearis_contig22_5732_1) or (C_linearis_contig9_16535_1) or (C_linearis_contig22_5732_1) or (C_linearis_contig38_9527_1) or (C_linearis_contig11_1207_1) or (C_linearis_contig42_10473_1) or (C_linearis_contig13_2517_1) or (C_linearis_contig13_2325_1) or (C_linearis_contig21_5452_1 and C_linearis_contig3_7616_1) | -

Subsystem: 1-butanol autotrophic biosynthesis (engineered)